Teichoic acid biosynthesis in Desulforamulus ruminis DSM 2154

Class: Cell wall biogenesis. Proteins placed by automatic annotation (unreviewed entries).

Member: N-acetylglucosaminyldiphosphoundecaprenol N-acetyl-beta-D-mannosaminyltransferase (EC 2.4.1.187). Genes: Desru_3657 (F6DNG8)
  UDP-N-acetyl-alpha-D-mannosamine + N-acetyl-alpha-D-glucosaminyl-di-trans,octa-cis-undecaprenyl diphosphate = N-acetyl-beta-D-mannosaminyl-(1->4)-N-acetyl-alpha-D-glucosaminyl di-trans,octa-cis-undecaprenyl diphosphate + UDP + H(+) [RHEA:16053]
